Organism: Sorghum bicolor
Source: MapMan bin assignment (PLAZA 5.0)

Component (4):
LOC8061020, LOC8073003, LOC8079845, LOC8080262

Component DPa/b (5):
- LOC8059323 (transcription factor-like protein DPB)
- LOC8061864 (transcription factor-like protein DPB)
- LOC8067300 (transcription factor-like protein DPB)
- LOC8079108 (transcription factor-like protein DPB)
- LOC8080545 (transcription factor-like protein DPB)

MapMan bin: Cell cycle organisation > cell cycle control > regulation > MuvB/DREAM regulatory complexes > E2F-DP dimer
Identifier: 13.1.2.1.4
Parent bin: Cell cycle organisation > cell cycle control > regulation > MuvB/DREAM regulatory complexes
Child terms with annotated genes: Cell cycle organisation > cell cycle control > regulation > MuvB/DREAM regulatory complexes > E2F-DP dimer > component E2F (4); Cell cycle organisation > cell cycle control > regulation > MuvB/DREAM regulatory complexes > E2F-DP dimer > component DPa/b (5)
